Glyoxylate and dicarboxylate metabolism - Thermococcus aggregans
KEGG pathway tagg00630
Organism: Thermococcus aggregans (Prokaryotes > Archaea > Methanobacteriota > Thermococcus)
Derived from the reference map by orthology, which does not show that the pathway is active here.
Only part of this genome's gene assignments is listed here.
Class: Metabolism > Carbohydrate metabolism

## Reactions
(2S)-Ethylmalonyl-CoA <=> (2R)-Ethylmalonyl-CoA (R09979, EC 5.1.99.1). Catalysed by methylmalonyl-CoA/ethylmalonyl-CoA epimerase: mce (NF865_04360).
(S)-Methylmalonyl-CoA => (R)-Methylmalonyl-CoA. (R)-Methylmalonyl-CoA <=> (S)-Methylmalonyl-CoA (R02765, EC 5.1.99.1). Catalysed by methylmalonyl-CoA/ethylmalonyl-CoA epimerase: mce.
D-Ribulose 1,5-bisphosphate => 2-Phosphoglycolate + 3-Phospho-D-glycerate. D-Ribulose 1,5-bisphosphate + Oxygen <=> 3-Phospho-D-glycerate + 2-Phosphoglycolate (R03140, EC 4.1.1.39). Catalysed by ribulose-bisphosphate carboxylase large chain: rbcL (NF865_02990).
Glyoxylate + L-Glutamate => 2-Oxoglutarate + Glycine. Glycine + 2-Oxoglutarate <=> Glyoxylate + L-Glutamate (R00372, EC 2.6.1.-). Catalysed by 2-aminoadipate transaminase: NF865_06795.
Glyoxylate => Glycine. L-Alanine + Glyoxylate <=> Pyruvate + Glycine (R00369, EC 2.6.1.-). Catalysed by 2-aminoadipate transaminase: NF865_06795.
Glycine => Ammonia. Glycine + Tetrahydrofolate + NAD+ <=> 5,10-Methylenetetrahydrofolate + Ammonia + CO2 + NADH + H+ (R01221, EC 1.4.1.27). Catalysed by glycine cleavage system P protein (glycine dehydrogenase) subunit 1: gcvPA (NF865_10290); glycine cleavage system T protein (aminomethyltransferase): gcvT (NF865_08945); glycine cleavage system H protein: gcvH (NF865_01515).
L-Glutamate => L-Glutamine. ATP + L-Glutamate + Ammonia <=> ADP + Orthophosphate + L-Glutamine (R00253, EC 6.3.1.2). Catalysed by glutamine synthetase: glnA (NF865_03605).

## Modules complete in this genome
Pentose bisphosphate pathway (nucleoside degradation), archaea, nucleoside/NMP => 3-PGA/glycerone phosphate (M00968)
